ECM-receptor interaction - Anopheles moucheti
KEGG pathway amou04512
Organism: Anopheles moucheti (Eukaryotes > Animals > Insects > Diptera)
Projected from a reference pathway through KEGG orthologs, so not all of it need apply to this organism.
Only part of this genome's gene assignments is listed here.
Class: Environmental Information Processing > Signaling molecules and interaction

[Interactions and regulation (reference wiring, genes placed by orthology)]
vkg/Col4a1/128297513 [COL2A] activates mys.
LanB2 group (LanB2, LanB1, wb, LanA) activates mys.
vkg/Col4a1/128297513 [COL2A] activates mys.
LanB2 group activates mys.
LanB2 group activates mys.
Tsp activates mys.
vkg/Col4a1/128297513 [COL2A] activates mys.
vkg/Col4a1/128297513 [COL2A] activates mys.
LanB2 group activates mys.
vkg/Col4a1/128297513 [COL2A] activates mys.
vkg/Col4a1/128297513 [COL2A] activates mys.
LanB2 group activates mys.
LanB2 group activates Dg.
LanB2 group activates mys.

[Genes]
Tsp (128310834): cartilage oligomeric matrix protein [K04659]
LanB2 (128302397): laminin, gamma 1 [K05635]
LanB1 (128304485): laminin, beta 1 [K05636]
wb (128305416): laminin, alpha 1/2 [K05637]
mys (128306539): integrin beta-PS [K05719]
vkg (128301085): collagen alpha-1(III) chain [K06237]
Col4a1 (128305695): collagen alpha-1(IV) chain [K06237]
LanA (128305909): laminin, alpha 3/5 [K06240]
Dg (128301435): dystroglycan 1 [K06265]
128297513: collagen type II alpha [K19719]
